Fatty acid biosynthesis in Cyanobacterium stanieri (strain ATCC 29140 / PCC 7202)
Subsystem of Path2Models BMID000000142071, a genome-scale metabolic model of Cyanobacterium stanieri (strain ATCC 29140 / PCC 7202). It holds 44 reactions and 13 genes.
The model assigns no subsystems; reactions are grouped by the KEGG pathway of their KEGG reaction, so a group may be only a fragment of its pathway. Arrows are two-way because the pipeline did not curate directions.

- H(+) + NADH(2-) + (2E)-Octadecenoyl-[acp] <-> Octadecanoyl-[acyl-carrier protein] + NAD(+) in the intracellular. R07765 (EC 1.3.1.93), encoded by Cyast_0523.
- Oleoyl-[acyl-carrier protein] + 2 H2O + an oxidized electron acceptor <-> Octadecanoyl-[acyl-carrier protein] + AH2 + dioxygen in the intracellular. Acyl-[acyl-carrier-protein],hydrogen-donor:oxygen oxidoreductase (EC 1.14.19.2), encoded by Cyast_0516.
- H(+) + NADH(2-) + trans-Hexadec-2-enoyl-[acp] <-> NAD(+) + palmitoyl-[acyl-carrier protein] in the intracellular. Hexadecanoyl-[acyl-carrier protein]:malonyl-CoA C-acyltransferase(decarboxylating, oxoacyl- and enoyl-reducing) (EC 1.3.1.9, 2.3.1.86), encoded by Cyast_0523.
- CO(2) + 3-Oxostearoyl-[acp] + holo-[acyl-carrier protein] <-> carboxyacetyl-[acyl-carrier protein] + palmitoyl-[acyl-carrier protein] in the intracellular. R07762 (EC 2.3.1.179, 2.3.1.199, 2.3.1.41), encoded by Cyast_0368 or Cyast_2340.
- H(+) + trans-Hexadec-2-enoyl-[acp] + NADPH <-> NADP(+) + palmitoyl-[acyl-carrier protein] in the intracellular. Hexadecanoyl-[acyl-carrier protein:malonyl-CoA C-acyltransferase(decarboxylating, oxoacyl- and enoyl-reducing and thioester-hydrolysing) (EC 1.3.1.10, 2.3.1.85), encoded by Cyast_0523.
- H(+) + 3-Oxostearoyl-[acp] + NADPH <-> 3-Hydroxyoctadecanoyl-[acp] + NADP(+) in the intracellular. R07763 (EC 1.1.1.100), encoded by Cyast_0838.
- H2O + (2E)-Octadecenoyl-[acp] <-> 3-Hydroxyoctadecanoyl-[acp] in the intracellular. R07764 (EC 4.2.1.134), encoded by Cyast_0392.
- H(+) + 3-oxopalmitoyl-[acyl-carrier protein] + NADPH <-> (3R)-3-Hydroxypalmitoyl-[acyl-carrier protein] + NADP(+) in the intracellular. (3R)-3-Hydroxypalmitoyl-[acyl-carrier-protein]:NADP+ oxidoreductase (EC 1.1.1.100, 2.3.1.85, 2.3.1.86), encoded by Cyast_0838.
- H2O + trans-Hexadec-2-enoyl-[acp] <-> (3R)-3-Hydroxypalmitoyl-[acyl-carrier protein] in the intracellular. (3R)-3-Hydroxypalmitoyl-[acyl-carrier-protein] hydro-lyase (EC 2.3.1.85, 2.3.1.86, 4.2.1.59, 4.2.1.61), encoded by Cyast_0392.
- H(+) + 3-Oxotetradecanoyl-[acp] + NADPH <-> (3R)-3-Hydroxytetradecanoyl-[acyl-carrier protein] + NADP(+) in the intracellular. (3R)-3-Hydroxytetradecanoyl-[acyl-carrier-protein]:NADP+ oxidoreductase (EC 1.1.1.100, 2.3.1.85, 2.3.1.86), encoded by Cyast_0838.
- H2O + trans-Tetradec-2-enoyl-[acp] <-> (3R)-3-Hydroxytetradecanoyl-[acyl-carrier protein] in the intracellular. (3R)-3-Hydroxypalmitoyl-[acyl-carrier-protein] hydro-lyase (EC 2.3.1.85, 2.3.1.86, 4.2.1.59, 4.2.1.61), encoded by Cyast_0392.
- H(+) + 3-Oxododecanoyl-[acp] + NADPH <-> (R)-3-Hydroxydodecanoyl-[acp] + NADP(+) in the intracellular. (3R)-3-Hydroxydodecanoyl-[acyl-carrier-protein]:NADP+ oxidoreductase (EC 1.1.1.100, 2.3.1.85, 2.3.1.86), encoded by Cyast_0838.
- H2O + trans-Dodec-2-enoyl-[acp] <-> (R)-3-Hydroxydodecanoyl-[acp] in the intracellular. (3R)-3-Hydroxybutanoyl-[acyl-carrier-protein] hydro-lyase (EC 2.3.1.85, 2.3.1.86, 4.2.1.58, 4.2.1.59, 4.2.1.60, 4.2.1.61), encoded by Cyast_0392.
- H(+) + 3-Oxodecanoyl-[acp] + NADPH <-> (3R)-3-Hydroxydecanoyl-[acyl-carrier protein] + NADP(+) in the intracellular. (3R)-3-Hydroxydecanoyl-[acyl-carrier-protein]:NADP+ oxidoreductase (EC 1.1.1.100, 2.3.1.85, 2.3.1.86), encoded by Cyast_0838.
- H2O + trans-Dec-2-enoyl-[acp] <-> (3R)-3-Hydroxydecanoyl-[acyl-carrier protein] in the intracellular. (3R)-3-Hydroxybutanoyl-[acyl-carrier-protein] hydro-lyase (EC 2.3.1.85, 2.3.1.86, 4.2.1.58, 4.2.1.59, 4.2.1.60, 4.2.1.61), encoded by Cyast_0392.
- H(+) + 3-Oxooctanoyl-[acp] + NADPH <-> (3R)-3-Hydroxyoctanoyl-[acyl-carrier protein] + NADP(+) in the intracellular. (3R)-3-Hydroxyoctanoyl-[acyl-carrier-protein]:NADP+ oxidoreductase (EC 1.1.1.100, 2.3.1.85, 2.3.1.86), encoded by Cyast_0838.
- H2O + trans-Oct-2-enoyl-[acp] <-> (3R)-3-Hydroxyoctanoyl-[acyl-carrier protein] in the intracellular. (3R)-3-Hydroxybutanoyl-[acyl-carrier-protein] hydro-lyase (EC 2.3.1.85, 2.3.1.86, 4.2.1.58, 4.2.1.59, 4.2.1.61), encoded by Cyast_0392.
- H(+) + 3-Oxohexanoyl-[acp] + NADPH <-> (R)-3-Hydroxyhexanoyl-[acp] + NADP(+) in the intracellular. (3R)-3-Hydroxyhexanoyl-[acyl-carrier-protein]:NADP+ oxidoreductase (EC 1.1.1.100, 2.3.1.85, 2.3.1.86), encoded by Cyast_0838.
- H2O + trans-Hex-2-enoyl-[acp] <-> (R)-3-Hydroxyhexanoyl-[acp] in the intracellular. (3R)-3-Hydroxybutanoyl-[acyl-carrier-protein] hydro-lyase (EC 2.3.1.85, 2.3.1.86, 4.2.1.58, 4.2.1.59), encoded by Cyast_0392.
- H(+) + acetoacetyl-[acyl-carrier protein] + NADPH <-> NADP(+) + (3R)-3-Hydroxybutanoyl-[acyl-carrier protein] in the intracellular. (3R)-3-Hydroxybutanoyl-[acyl-carrier protein]:NADP+ oxidoreductase (EC 1.1.1.100, 2.3.1.85, 2.3.1.86), encoded by Cyast_0838.
- H2O + But-2-enoyl-[acyl-carrier protein] <-> (3R)-3-Hydroxybutanoyl-[acyl-carrier protein] in the intracellular. (3R)-3-Hydroxybutanoyl-[acyl-carrier-protein] hydro-lyase (EC 4.2.1.58, 4.2.1.59), encoded by Cyast_0392.
- H(+) + trans-Tetradec-2-enoyl-[acp] + NADPH <-> NADP(+) + myristoyl-[acyl-carrier protein] in the intracellular. Tetradecanoyl-[acyl-carrier protein]:malonyl-CoA C-acyltransferase(decarboxylating, oxoacyl- and enoyl-reducing and thioester-hydrolysing) (EC 1.3.1.10, 2.3.1.85), encoded by Cyast_0523.
- CO(2) + 3-oxopalmitoyl-[acyl-carrier protein] + holo-[acyl-carrier protein] <-> carboxyacetyl-[acyl-carrier protein] + myristoyl-[acyl-carrier protein] in the intracellular. Tetradecanoyl-[acyl-carrier protein]:malonyl-[acyl-carrier-protein] C-acyltransferase (decarboxylating) (EC 2.3.1.179, 2.3.1.180, 2.3.1.41, 2.3.1.85, 2.3.1.86), encoded by Cyast_0368 or Cyast_2340.
- acetyl-[acyl-carrier protein] + carboxyacetyl-[acyl-carrier protein] <-> acetoacetyl-[acyl-carrier protein] + CO(2) + holo-[acyl-carrier protein] in the intracellular. Acyl-[acyl-carrier-protein]:malonyl-[acyl-carrier-protein] C-acyltransferase (decarboxylating) (EC 2.3.1.179, 2.3.1.180, 2.3.1.41, 2.3.1.85, 2.3.1.86), encoded by Cyast_2675 or Cyast_0368 or Cyast_2340.
- CoA + acetyl-[acyl-carrier protein] <-> acetyl-CoA(4-) + holo-[acyl-carrier protein] in the intracellular. acetyl-CoA:[acyl-carrier-protein] S-acetyltransferase (EC 2.3.1.179, 2.3.1.180, 2.3.1.38, 2.3.1.41, 2.3.1.85, 2.3.1.86), encoded by Cyast_2675.
- CO(2) + 3-Oxotetradecanoyl-[acp] + holo-[acyl-carrier protein] <-> carboxyacetyl-[acyl-carrier protein] + a dodecanoyl-[acp] in the intracellular. dodecanoyl-[acyl-carrier-protein]:malonyl-[acyl-carrier-protein] C-acyltransferase (decarboxylating) (EC 2.3.1.179, 2.3.1.180, 2.3.1.41, 2.3.1.85, 2.3.1.86), encoded by Cyast_0368 or Cyast_2340.
- H(+) + NADH(2-) + trans-Dodec-2-enoyl-[acp] <-> a dodecanoyl-[acp] + NAD(+) in the intracellular. Dodecanoyl-[acyl-carrier protein]:malonyl-CoA C-acyltransferase(decarboxylating, oxoacyl- and enoyl-reducing) (EC 1.3.1.9, 2.3.1.86), encoded by Cyast_0523.
- H(+) + trans-Dodec-2-enoyl-[acp] + NADPH <-> NADP(+) + a dodecanoyl-[acp] in the intracellular. Dodecanoyl-[acyl-carrier protein]: malonyl-CoA C-acyltransferase(decarboxylating, oxoacyl- and enoyl-reducing and thioester-hydrolysing) (EC 1.3.1.10, 2.3.1.85), encoded by Cyast_0523.
- H(+) + trans-Dec-2-enoyl-[acp] + NADPH <-> decanoyl-[acyl-carrier protein] + NADP(+) in the intracellular. Decanoyl-[acyl-carrier protein]:malonyl-CoA C-acyltransferase(decarboxylating, oxoacyl- and enoyl-reducing and thioester-hydrolysing) (EC 1.3.1.10, 2.3.1.85), encoded by Cyast_0523.
- CO(2) + 3-Oxododecanoyl-[acp] + holo-[acyl-carrier protein] <-> decanoyl-[acyl-carrier protein] + carboxyacetyl-[acyl-carrier protein] in the intracellular. Decanoyl-[acyl-carrier protein]:malonyl-[acyl-carrier-protein] C-acyltransferase (decarboxylating) (EC 2.3.1.179, 2.3.1.180, 2.3.1.41, 2.3.1.85, 2.3.1.86), encoded by Cyast_0368 or Cyast_2340.
- H(+) + NADH(2-) + trans-Dec-2-enoyl-[acp] <-> decanoyl-[acyl-carrier protein] + NAD(+) in the intracellular. Decanoyl-[acyl-carrier protein]:malonyl-CoA C-acyltransferase(decarboxylating, oxoacyl- and enoyl-reducing) (EC 1.3.1.9, 2.3.1.86), encoded by Cyast_0523.
- H(+) + NADH(2-) + trans-Tetradec-2-enoyl-[acp] <-> myristoyl-[acyl-carrier protein] + NAD(+) in the intracellular. Tetradecanoyl-[acyl-carrier protein]:malonyl-CoA C-acyltransferase(decarboxylating, oxoacyl- and enoyl-reducing) (EC 1.3.1.9, 2.3.1.86), encoded by Cyast_0523.
- H(+) + NADH(2-) + trans-Oct-2-enoyl-[acp] <-> NAD(+) + octanoyl-[acyl-carrier protein] in the intracellular. Octanoyl-[acyl-carrier protein]:malonyl-CoA C-acyltransferase(decarboxylating, oxoacyl- and enoyl-reducing) (EC 1.3.1.9, 2.3.1.86), encoded by Cyast_0523.
- H(+) + NADH(2-) + trans-Hex-2-enoyl-[acp] <-> Hexanoyl-[acp] + NAD(+) in the intracellular. Hexanoyl-[acyl-carrier protein]:malonyl-CoA C-acyltransferase(decarboxylating, oxoacyl- and enoyl-reducing) (EC 1.3.1.9, 2.3.1.86), encoded by Cyast_0523.
- CO(2) + 3-Oxooctanoyl-[acp] + holo-[acyl-carrier protein] <-> carboxyacetyl-[acyl-carrier protein] + Hexanoyl-[acp] in the intracellular. hexanoyl-[acyl-carrier protein]:malonyl-[acyl-carrier-protein] C-acyltransferase (decarboxylating) (EC 2.3.1.179, 2.3.1.180, 2.3.1.41, 2.3.1.85, 2.3.1.86), encoded by Cyast_0368 or Cyast_2340.
- H(+) + trans-Hex-2-enoyl-[acp] + NADPH <-> Hexanoyl-[acp] + NADP(+) in the intracellular. Hexanoyl-[acyl-carrier protein]:oxoacyl- and enoyl-reducing and thioester-hydrolysing) (EC 1.3.1.10, 2.3.1.85), encoded by Cyast_0523.
- H(+) + trans-Oct-2-enoyl-[acp] + NADPH <-> NADP(+) + octanoyl-[acyl-carrier protein] in the intracellular. Octanoyl-[acyl-carrier protein]:malonyl-CoA C-acyltransferase(decarboxylating, oxoacyl- and enoyl-reducing and thioester-hydrolysing) (EC 1.3.1.10, 2.3.1.85), encoded by Cyast_0523.
- H(+) + But-2-enoyl-[acyl-carrier protein] + NADPH <-> Butyryl-[acp] + NADP(+) in the intracellular. Butyryl-[acyl-carrier protein]:malonyl-CoA C-acyltransferase(decarboxylating, oxoacyl- and enoyl-reducing and thioester-hydrolysing) (EC 1.3.1.10), encoded by Cyast_0523.
- CO(2) + 3-Oxohexanoyl-[acp] + holo-[acyl-carrier protein] <-> carboxyacetyl-[acyl-carrier protein] + Butyryl-[acp] in the intracellular. butyryl-[acyl-carrier protein]:malonyl-[acyl-carrier-protein] C-acyltransferase (decarboxylating) (EC 2.3.1.179, 2.3.1.180, 2.3.1.41, 2.3.1.85, 2.3.1.86), encoded by Cyast_0368 or Cyast_2340.
- H(+) + NADH(2-) + But-2-enoyl-[acyl-carrier protein] <-> Butyryl-[acp] + NAD(+) in the intracellular. Butyryl-[acyl-carrier protein]:malonyl-CoA C-acyltransferase(decarboxylating, oxoacyl- and enoyl-reducing) (EC 1.3.1.9, 2.3.1.86), encoded by Cyast_0523.
- CO(2) + 3-Oxodecanoyl-[acp] + holo-[acyl-carrier protein] <-> carboxyacetyl-[acyl-carrier protein] + octanoyl-[acyl-carrier protein] in the intracellular. Octanoyl-[acyl-carrier protein]:malonyl-[acyl-carrier-protein] C-acyltransferase (decarboxylating) (EC 2.3.1.179, 2.3.1.180, 2.3.1.41, 2.3.1.85, 2.3.1.86), encoded by Cyast_0368 or Cyast_2340.
- CoA + carboxyacetyl-[acyl-carrier protein] <-> malonyl-CoA(5-) + holo-[acyl-carrier protein] in the intracellular. Malonyl-CoA:[acyl-carrier-protein] S-malonyltransferase (EC 2.3.1.0, 2.3.1.39, 2.3.1.85, 2.3.1.86), encoded by Cyast_1577.
- H(+) + malonyl-CoA(5-) + ADP + phosphate <-> acetyl-CoA(4-) + ATP + bicarbonate in the intracellular. Acetyl-CoA:carbon-dioxide ligase (ADP-forming) (EC 6.4.1.2), encoded by Cyast_0413 or Cyast_0575 or Cyast_1940 or Cyast_2742.
- diphosphate(3-) + AMP + palmitoyl-CoA <-> palmitate + CoA + ATP in the intracellular. Palmitate:CoA ligase (AMP-forming) (EC 6.2.1.12, 6.2.1.3), encoded by Cyast_2757.

Genes: Cyast_0523, Cyast_0392, Cyast_0368, Cyast_2340, Cyast_0838, Cyast_2675, Cyast_1577, Cyast_2757, Cyast_0413, Cyast_0575, Cyast_1940, Cyast_2742, Cyast_0516